Peroxisome - Rahnella aquatilis CIP 78.65 = ATCC 33071
KEGG pathway raq04146
Organism: Rahnella aquatilis CIP 78.65 = ATCC 33071 (Prokaryotes > Bacteria > Enterobacteria > Rahnella)
The steps and any description are KEGG's general ones. This genome's genes are matched to them by orthology.
Class: Cellular Processes > Transport and catabolism

Genes
- Rahaq2_2149: acyl-CoA synthetase (AMP-forming)/AMP-acid ligase II [K01897; EC 6.2.1.3]
- Rahaq2_3839: AMP-forming long-chain acyl-CoA synthetase [K01897; EC 6.2.1.3]
- Rahaq2_4232: Zn-finger containing NTP pyrophosphohydrolase [K03426; EC 3.6.1.22]
- Rahaq2_2944: isocitrate dehydrogenase, NADP-dependent, prokaryotic type [K00031; EC 1.1.1.42]
- Rahaq2_1355: catalase [K03781; EC 1.11.1.6]
- Rahaq2_4283: catalase [K03781; EC 1.11.1.6]
- Rahaq2_0047: superoxide dismutase [K04564; EC 1.15.1.1]
